Organism: Pelagovum pacificum. Proteins placed by automatic annotation (unreviewed entries).

Sub-pathway: (R)-lactate from methylglyoxal
Step 2 of 2: hydroxyacylglutathione hydrolase (EC 3.1.2.6). Genes: gloB (FHY64_14115, A0A5C5G9A8)
  an S-(2-hydroxyacyl)glutathione + H2O = a 2-hydroxy carboxylate + glutathione + H(+) [RHEA:21864]

Pathway: methylglyoxal degradation (secondary metabolite metabolism) in Pelagovum pacificum.
